L-serine biosynthesis in Xanthobacter tagetidis

Class: Amino-acid biosynthesis. Proteins placed by automatic annotation (unreviewed entries).

Sub-pathway: L-serine from 3-phospho-D-glycerate
Step 1 of 3: phosphoglycerate dehydrogenase (EC 1.1.1.95); 2-oxoglutarate reductase (EC 1.1.1.399). Genes: D9R14_10140 (A0A3L7AGS8), D9R14_03275 (A0A3L7AN35)
  (2R)-3-phosphoglycerate + NAD(+) = 3-phosphooxypyruvate + NADH + H(+) [RHEA:12641]
  (R)-2-hydroxyglutarate + NAD(+) = 2-oxoglutarate + NADH + H(+) [RHEA:49612]
Step 2 of 3: phosphoserine transaminase (EC 2.6.1.52). Genes: D9R14_10135 (A0A3L7AGJ0)
  O-phospho-L-serine + 2-oxoglutarate = 3-phosphooxypyruvate + L-glutamate [RHEA:14329]
Step 3 of 3: phosphoserine phosphatase (EC 3.1.3.3). Genes: serB (D9R14_04670, A0A3L7ALC1)
  O-phospho-D-serine + H2O = D-serine + phosphate [RHEA:24873]
  O-phospho-L-serine + H2O = L-serine + phosphate [RHEA:21208]
